# Protein homeostasis > ubiquitin-proteasome system > ubiquitin-fold protein conjugation > Cullin-based ubiquitylation complexes > CUL3-BTB E3 ubiquitin ligase complexes > scaffold component CUL3

Organism: Pisum sativum
Source: MapMan bin assignment (PLAZA 5.0)

Genes assigned to this bin (3):
- Psat2g120640
- Psat1g074040
- Psat4g177680

Identifier: 19.2.2.8.2.1
Parent bin: Protein homeostasis > ubiquitin-proteasome system > ubiquitin-fold protein conjugation > Cullin-based ubiquitylation complexes > CUL3-BTB E3 ubiquitin ligase complexes
